Pathway: Cyanoamino acid metabolism - Aequorivita ciconiae
KEGG pathway aev00460
Organism: Aequorivita ciconiae (Prokaryotes > Bacteria > Bacteroidota > Aequorivita)
The steps and any description are KEGG's general ones. This genome's genes are matched to them by orthology.
Class: Metabolism > Metabolism of other amino acids

Reactions:
* L-Asparagine => L-Aspartate. L-Asparagine + H2O <=> L-Aspartate + Ammonia (R00485, EC 3.5.1.1). Catalysed by L-asparaginase: EI546_12610; L-asparaginase / beta-aspartyl-peptidase: EI546_12035, EI546_12795.
* 3-Cyano-L-alanine => gamma-Glutamyl-beta-cyanoalanine. 3-Cyano-L-alanine + L-Glutamate <=> gamma-Glutamyl-beta-cyanoalanine + H2O (R03970, EC 2.3.2.2). Catalysed by gamma-glutamyltranspeptidase / glutathione hydrolase: ggt (EI546_06670).
* 3-Aminopropiononitrile => gamma-Glutamyl-beta-aminopropiononitrile. 3-Aminopropiononitrile + L-Glutamate <=> gamma-Glutamyl-beta-aminopropiononitrile + H2O (R03971, EC 2.3.2.2). Catalysed by gamma-glutamyltranspeptidase / glutathione hydrolase: ggt.
* Dhurrin => (S)-4-Hydroxymandelonitrile. Dhurrin + H2O <=> (S)-4-Hydroxymandelonitrile + beta-D-Glucose (R10035, EC 3.2.1.21). Catalysed by beta-glucosidase: EI546_03570.
* Glycine <=> L-Serine. 5,10-Methylenetetrahydrofolate + Glycine + H2O <=> Tetrahydrofolate + L-Serine (R00945, EC 2.1.2.1). Catalysed by glycine hydroxymethyltransferase: EI546_06740.
* Prunasin => Mandelonitrile. Prunasin + H2O <=> Mandelonitrile + D-Glucose (R02558, EC 3.2.1.21). Catalysed by beta-glucosidase: EI546_03570.
* Amygdalin => Prunasin. Prunasin + D-Glucose <=> Amygdalin + H2O (R02985, EC 3.2.1.21). Catalysed by beta-glucosidase: EI546_03570.
* Lotaustralin => (2R)-2-Hydroxy-2-methylbutanenitrile. Lotaustralin + H2O <=> (2R)-2-Hydroxy-2-methylbutanenitrile + beta-D-Glucose (R10039, EC 3.2.1.21). Catalysed by beta-glucosidase: EI546_03570.
* Linamarin => Acetone cyanohydrin. Linamarin + H2O <=> Acetone cyanohydrin + beta-D-Glucose (R10040, EC 3.2.1.21). Catalysed by beta-glucosidase: EI546_03570.
